A KEGG organism pathway
Organism: Streptococcus alactolyticus (Prokaryotes > Bacteria > Bacilli > Streptococcus)
Genes are placed on KEGG's reference pathway by orthology. The organism may not use every step.

[Reaction sequence 1]
1) Acetyl-CoA <=> Acetyl phosphate. Acetyl-CoA + Orthophosphate <=> CoA + Acetyl phosphate (R00230, EC 2.3.1.8). Catalysed by phosphate acetyltransferase: pta (O6R09_04700).
2) Acetyl phosphate <=> Acetate. ATP + Acetate <=> ADP + Acetyl phosphate (R00315, EC 2.7.2.1). Catalysed by acetate kinase: O6R09_00720.

Name of this pathway: Taurine and hypotaurine metabolism - Streptococcus alactolyticus
KEGG pathway sacy00430
Class: Metabolism > Metabolism of other amino acids

[Modules complete in this genome]
  Phosphate acetyltransferase-acetate kinase pathway, acetyl-CoA => acetate (M00579)
